L-isoleucine biosynthesis in Phocaeicola vulgatus CL09T03C04

Class: Amino-acid biosynthesis. Proteins placed by automatic annotation (unreviewed entries).

Sub-pathway: L-isoleucine from 2-oxobutanoate
Step 1 of 4: acetolactate synthase (EC 2.2.1.6). Genes: HMPREF1058_00517 (I9A4F6), HMPREF1058_00516 (I9J7X9)
  2 pyruvate + H(+) = (2S)-2-acetolactate + CO2 [RHEA:25249]
Step 3 of 4: dihydroxy-acid dehydratase (EC 4.2.1.9). Genes: ilvD (HMPREF1058_00518, I9UJ24)
  (2R,3R)-2,3-dihydroxy-3-methylpentanoate = (S)-3-methyl-2-oxopentanoate + H2O [RHEA:27694]
  (2R)-2,3-dihydroxy-3-methylbutanoate = 3-methyl-2-oxobutanoate + H2O [RHEA:24809]
Step 4 of 4: branched-chain-amino-acid transaminase (EC 2.6.1.42). Genes: HMPREF1058_03584 (I8ZF21)
  L-isoleucine + 2-oxoglutarate = (S)-3-methyl-2-oxopentanoate + L-glutamate [RHEA:24801]
  L-valine + 2-oxoglutarate = 3-methyl-2-oxobutanoate + L-glutamate [RHEA:24813]
  L-leucine + 2-oxoglutarate = 4-methyl-2-oxopentanoate + L-glutamate [RHEA:18321]

Not placed at a step:
Other members. Genes: HMPREF1058_00514 (I9A5I5)
